A KEGG organism pathway
Organism: Caulobacter mirabilis (Prokaryotes > Bacteria > Alphaproteobacteria > Caulobacter)
Genes are placed on KEGG's reference pathway by orthology. The organism may not use every step.

[Reactions]
* 1-Acyl-sn-glycerol 3-phosphate => Phosphatidate. Phosphatidate + CoA <=> 1-Acyl-sn-glycerol 3-phosphate + Acyl-CoA (R02241, EC 2.3.1.51). Catalysed by 1-acyl-sn-glycerol-3-phosphate acyltransferase: CSW64_12460, CSW64_14930.
* Glycerol => sn-Glycerol 3-phosphate. ATP + Glycerol <=> ADP + sn-Glycerol 3-phosphate (R00847, EC 2.7.1.30). Catalysed by glycerol kinase: glpK (CSW64_14315).
* Acyl phosphate + sn-Glycerol 3-phosphate => 1-Acyl-sn-glycerol 3-phosphate. Acyl phosphate + sn-Glycerol 3-phosphate <=> 1-Acyl-sn-glycerol 3-phosphate + Orthophosphate (R12241, EC 2.3.1.275). Catalysed by acyl phosphate:glycerol-3-phosphate acyltransferase: plsY (CSW64_09735).
* 1,2-Diacyl-sn-glycerol => 1,2-Diacyl-3-alpha-D-glucosyl-sn-glycerol. UDP-glucose + 1,2-Diacyl-sn-glycerol <=> UDP + 1,2-Diacyl-3-alpha-D-glucosyl-sn-glycerol (R10850, EC 2.4.1.337). Catalysed by 1,2-diacylglycerol 3-alpha-glucosyltransferase/glucuronosyltransferase: CSW64_20170.
* D-Glyceraldehyde <=> D-Glycerate. D-Glyceraldehyde + NAD+ + H2O <=> D-Glycerate + NADH + H+ (R01752, EC 1.2.1.3). Catalysed by aldehyde dehydrogenase (NAD+): CSW64_17620.
* D-Glycerate => 3-Phospho-D-glycerate. ATP + D-Glycerate <=> ADP + 3-Phospho-D-glycerate (R01514, EC 2.7.1.31). Catalysed by D-glycerate 3-kinase: CSW64_05930.
* Acyl-[acyl-carrier protein] => Acyl phosphate. Acyl-[acyl-carrier protein] + Orthophosphate <=> Acyl phosphate + Acyl-carrier protein (R12240, EC 2.3.1.274). Catalysed by phosphate acyltransferase: CSW64_10350.

Name of this pathway: Glycerolipid metabolism - Caulobacter mirabilis
KEGG pathway cmb00561
Class: Metabolism > Lipid metabolism
